One subsystem of EMBL GEMs Azorhizobium caulinodans ORS 571, a genome-scale metabolic model of Azorhizobium caulinodans ORS 571: 3 reactions and 5 genes.
The model file names no subsystems; reactions are grouped by the subsystem or pathway that their identifiers have in BiGG, VMH, KEGG or MetaCyc, so a group may be only a fragment of its pathway.

1. Alcohol dehydrogenase  glycerol  NADP, EC 1.1.1.72
   D-Glyceraldehyde + H+ + NADPH -> Glycerol + NADP+  (cytosol)
   Genes: WP_012171188.1 or WP_043879757.1

2. Dihydroxyacetone kinase, EC 2.7.1.29
   ATP + Dihydroxyacetone -> ADP + Dihydroxyacetone phosphate + H+  (cytosol)
   Genes: WP_043879841.1

3. D-Glyceraldehyde dehydrogenase, EC 1.2.1.3
   D-Glyceraldehyde + H2O + NAD+ -> (R)-Glycerate + 2 H+ + NADH  (cytosol)
   Genes: WP_012170445.1 or WP_012171428.1

Genes: WP_012171188.1, WP_043879757.1, WP_043879841.1, WP_012170445.1, WP_012171428.1

Subsystem: Glycerolipid metabolism